L-asparagine biosynthesis in Hornefia porci

Class: Amino-acid biosynthesis. Proteins placed by automatic annotation (unreviewed entries).

Sub-pathway: L-asparagine from L-aspartate (ammonia route)
Step 1 of 1: aspartate--ammonia ligase (EC 6.3.1.1). Genes: asnA (BHK98_02325, A0A1Q9JFP4)
  L-aspartate + NH4(+) + ATP = L-asparagine + AMP + diphosphate + H(+) [RHEA:11372]
